Secondary metabolism > phenolics > flavonoid biosynthesis > flavones > type-I flavone synthase
Avicennia marina, MapMan bin assignment (PLAZA 5.0)

Identifier: 9.2.2.4.1
Parent bin: Secondary metabolism > phenolics > flavonoid biosynthesis > flavones

Genes assigned to this bin (6):
- MSTRG.26972
- MSTRG.17198
- MSTRG.4889
- MSTRG.8605
- MSTRG.20751
- MSTRG.28189
